Organism: Sphingomonas aurantiaca. Proteins placed by automatic annotation (unreviewed entries).

Sub-pathway: succinyl-CoA from propanoyl-CoA
Step 1 of 3: propionyl-CoA carboxylase (EC 6.4.1.3). Genes: C8J26_0101 (A0A2T5GR94)
  propanoyl-CoA + hydrogencarbonate + ATP = (S)-methylmalonyl-CoA + ADP + phosphate + H(+) [RHEA:23720]

Pathway: propanoyl-CoA degradation (metabolic intermediate metabolism) in Sphingomonas aurantiaca.
